Proline biosynthesis in Oceanirhabdus W0125-5

Genome GCF_027938815.1 (Clostridia); 4 of 4 orthologous groups present.

- ProB, Glutamate 5-kinase (COG0263; EC 2.7.2.11): OW730_RS18180 (WP_271225471.1, 386 aa)
  L-glutamate + ATP = L-glutamyl 5-phosphate + ADP
- ProA, Gamma-glutamyl phosphate reductase (COG0014; EC 1.2.1.41): OW730_RS18185 (WP_271225472.1, 418 aa)
  L-glutamate 5-semialdehyde + phosphate + NADP(+) = L-glutamyl 5-phosphate + NADPH + H(+)
- ProC, Pyrroline-5-carboxylate reductase (COG0345; EC 1.5.1.2): OW730_RS13270 (WP_271229567.1, 267 aa), OW730_RS15945 (WP_271225042.1, 269 aa)
  (1) L-proline + NAD(+) = (S)-1-pyrroline-5-carboxylate + NADH + 2 H(+). (2) L-proline + NADP(+) = (S)-1-pyrroline-5-carboxylate + NADPH + 2 H(+)
- OCDMu, Ornithine cyclodeaminase (COG2423; EC 4.3.1.12): OW730_RS07895 (WP_271228506.1, 314 aa)
  L-ornithine = L-proline + NH4(+)
